A KEGG organism pathway
Organism: Anthonomus grandis grandis (boll weevil) (Eukaryotes > Animals > Insects > Coleoptera)
The steps and any description are KEGG's general ones. This genome's genes are matched to them by orthology.
Only part of this genome's gene assignments is listed here.

[Reaction sequence 1]
Step 1: Acetyl-[acyl-carrier protein] + Malonyl-[acyl-carrier protein] => Acetoacetyl-[acp]. Acetyl-[acyl-carrier protein] + Malonyl-[acyl-carrier protein] <=> Acetoacetyl-[acp] + CO2 + Acyl-carrier protein (R04355, EC 2.3.1.179, 2.3.1.85). Catalysed by fatty acid synthase, animal type: 126734800, 126738221, FASN1 (126740024); 3-oxoacyl-[acyl-carrier-protein] synthase II: 126746075.
Step 2: Acetoacetyl-[acp] <=> (3R)-3-Hydroxybutanoyl-[acyl-carrier protein]. (3R)-3-Hydroxybutanoyl-[acyl-carrier protein] + NADP+ <=> Acetoacetyl-[acp] + NADPH + H+ (R04533, EC 2.3.1.85). Catalysed by fatty acid synthase, animal type: 126734800, 126738221, FASN1.
Step 3: (3R)-3-Hydroxybutanoyl-[acyl-carrier protein] <=> But-2-enoyl-[acyl-carrier protein]. (3R)-3-Hydroxybutanoyl-[acyl-carrier protein] <=> But-2-enoyl-[acyl-carrier protein] + H2O (R04428, EC 2.3.1.85). Catalysed by fatty acid synthase, animal type: 126734800, 126738221, FASN1.
Step 4: But-2-enoyl-[acyl-carrier protein] <=> Butyryl-[acp]. Butyryl-[acp] + NADP+ <=> But-2-enoyl-[acyl-carrier protein] + NADPH + H+ (R04430, EC 2.3.1.85, 1.3.1.-). Catalysed by fatty acid synthase, animal type: 126734800, 126738221, FASN1; mitochondrial enoyl-[acyl-carrier protein] reductase / trans-2-enoyl-CoA reductase: 126737765.
Step 5: Butyryl-[acp] + Malonyl-[acyl-carrier protein] => 3-Oxohexanoyl-[acp]. Butyryl-[acp] + Malonyl-[acyl-carrier protein] <=> 3-Oxohexanoyl-[acp] + CO2 + Acyl-carrier protein (R04952, EC 2.3.1.179, 2.3.1.85). Catalysed by fatty acid synthase, animal type: 126734800, 126738221, FASN1; 3-oxoacyl-[acyl-carrier-protein] synthase II: 126746075.
Step 6: 3-Oxohexanoyl-[acp] <=> (3R)-3-Hydroxyhexanoyl-[acyl-carrier protein]. (3R)-3-Hydroxyhexanoyl-[acyl-carrier protein] + NADP+ <=> 3-Oxohexanoyl-[acp] + NADPH + H+ (R04953, EC 2.3.1.85). Catalysed by fatty acid synthase, animal type: 126734800, 126738221, FASN1.
Step 7: (3R)-3-Hydroxyhexanoyl-[acyl-carrier protein] <=> trans-Hex-2-enoyl-[acp]. (3R)-3-Hydroxyhexanoyl-[acyl-carrier protein] <=> trans-Hex-2-enoyl-[acp] + H2O (R04954, EC 2.3.1.85). Catalysed by fatty acid synthase, animal type: 126734800, 126738221, FASN1.
Step 8: trans-Hex-2-enoyl-[acp] <=> Hexanoyl-[acp]. Hexanoyl-[acp] + NADP+ <=> trans-Hex-2-enoyl-[acp] + NADPH + H+ (R04956, EC 2.3.1.85, 1.3.1.-). Catalysed by fatty acid synthase, animal type: 126734800, 126738221, FASN1; mitochondrial enoyl-[acyl-carrier protein] reductase / trans-2-enoyl-CoA reductase: 126737765.
Step 9: Hexanoyl-[acp] + Malonyl-[acyl-carrier protein] => 3-Oxooctanoyl-[acp]. Hexanoyl-[acp] + Malonyl-[acyl-carrier protein] <=> 3-Oxooctanoyl-[acp] + CO2 + Acyl-carrier protein (R04957, EC 2.3.1.179, 2.3.1.85). Catalysed by fatty acid synthase, animal type: 126734800, 126738221, FASN1; 3-oxoacyl-[acyl-carrier-protein] synthase II: 126746075.
Step 10: 3-Oxooctanoyl-[acp] <=> (3R)-3-Hydroxyoctanoyl-[acyl-carrier protein]. (3R)-3-Hydroxyoctanoyl-[acyl-carrier protein] + NADP+ <=> 3-Oxooctanoyl-[acp] + NADPH + H+ (R04536, EC 2.3.1.85). Catalysed by fatty acid synthase, animal type: 126734800, 126738221, FASN1.
Step 11: (3R)-3-Hydroxyoctanoyl-[acyl-carrier protein] <=> trans-Oct-2-enoyl-[acp]. (3R)-3-Hydroxyoctanoyl-[acyl-carrier protein] <=> trans-Oct-2-enoyl-[acp] + H2O (R04537, EC 2.3.1.85). Catalysed by fatty acid synthase, animal type: 126734800, 126738221, FASN1.
Step 12: trans-Oct-2-enoyl-[acp] <=> Octanoyl-[acp]. Octanoyl-[acp] + NADP+ <=> trans-Oct-2-enoyl-[acp] + NADPH + H+ (R04959, EC 2.3.1.85, 1.3.1.-). Catalysed by fatty acid synthase, animal type: 126734800, 126738221, FASN1; mitochondrial enoyl-[acyl-carrier protein] reductase / trans-2-enoyl-CoA reductase: 126737765.
Step 13: Octanoyl-[acp] + Malonyl-[acyl-carrier protein] => 3-Oxodecanoyl-[acp]. Octanoyl-[acp] + Malonyl-[acyl-carrier protein] <=> 3-Oxodecanoyl-[acp] + CO2 + Acyl-carrier protein (R04960, EC 2.3.1.179, 2.3.1.85). Catalysed by fatty acid synthase, animal type: 126734800, 126738221, FASN1; 3-oxoacyl-[acyl-carrier-protein] synthase II: 126746075.
Step 14: 3-Oxodecanoyl-[acp] <=> (3R)-3-Hydroxydecanoyl-[acyl-carrier protein]. (3R)-3-Hydroxydecanoyl-[acyl-carrier protein] + NADP+ <=> 3-Oxodecanoyl-[acp] + NADPH (R04534, EC 2.3.1.85). Catalysed by fatty acid synthase, animal type: 126734800, 126738221, FASN1.
Step 15: (3R)-3-Hydroxydecanoyl-[acyl-carrier protein] <=> trans-Dec-2-enoyl-[acp]. (3R)-3-Hydroxydecanoyl-[acyl-carrier protein] <=> trans-Dec-2-enoyl-[acp] + H2O (R04535, EC 2.3.1.85). Catalysed by fatty acid synthase, animal type: 126734800, 126738221, FASN1.
Step 16: trans-Dec-2-enoyl-[acp] <=> Decanoyl-[acp]. Decanoyl-[acp] + NADP+ <=> trans-Dec-2-enoyl-[acp] + NADPH + H+ (R04962, EC 2.3.1.85, 1.3.1.-). Catalysed by fatty acid synthase, animal type: 126734800, 126738221, FASN1; mitochondrial enoyl-[acyl-carrier protein] reductase / trans-2-enoyl-CoA reductase: 126737765.
Step 17: Decanoyl-[acp] + Malonyl-[acyl-carrier protein] => 3-Oxododecanoyl-[acp]. Decanoyl-[acp] + Malonyl-[acyl-carrier protein] <=> 3-Oxododecanoyl-[acp] + CO2 + Acyl-carrier protein (R04963, EC 2.3.1.179, 2.3.1.85). Catalysed by fatty acid synthase, animal type: 126734800, 126738221, FASN1; 3-oxoacyl-[acyl-carrier-protein] synthase II: 126746075.
Step 18: 3-Oxododecanoyl-[acp] <=> (3R)-3-Hydroxydodecanoyl-[acyl-carrier protein]. (3R)-3-Hydroxydodecanoyl-[acyl-carrier protein] + NADP+ <=> 3-Oxododecanoyl-[acp] + NADPH + H+ (R04964, EC 2.3.1.85). Catalysed by fatty acid synthase, animal type: 126734800, 126738221, FASN1.
Step 19: (3R)-3-Hydroxydodecanoyl-[acyl-carrier protein] <=> trans-Dodec-2-enoyl-[acp]. (3R)-3-Hydroxydodecanoyl-[acyl-carrier protein] <=> trans-Dodec-2-enoyl-[acp] + H2O (R04965, EC 2.3.1.85). Catalysed by fatty acid synthase, animal type: 126734800, 126738221, FASN1.
Step 20: trans-Dodec-2-enoyl-[acp] <=> Dodecanoyl-[acyl-carrier protein]. Dodecanoyl-[acyl-carrier protein] + NADP+ <=> trans-Dodec-2-enoyl-[acp] + NADPH + H+ (R04725, EC 2.3.1.85, 1.3.1.-). Catalysed by fatty acid synthase, animal type: 126734800, 126738221, FASN1; mitochondrial enoyl-[acyl-carrier protein] reductase / trans-2-enoyl-CoA reductase: 126737765.
Step 21: Dodecanoyl-[acyl-carrier protein] + Malonyl-[acyl-carrier protein] => 3-Oxotetradecanoyl-[acp]. Dodecanoyl-[acyl-carrier protein] + Malonyl-[acyl-carrier protein] <=> 3-Oxotetradecanoyl-[acp] + CO2 + Acyl-carrier protein (R04726, EC 2.3.1.179, 2.3.1.85). Catalysed by fatty acid synthase, animal type: 126734800, 126738221, FASN1; 3-oxoacyl-[acyl-carrier-protein] synthase II: 126746075.
Step 22: 3-Oxotetradecanoyl-[acp] <=> (3R)-3-Hydroxytetradecanoyl-[acyl-carrier protein]. (3R)-3-Hydroxytetradecanoyl-[acyl-carrier protein] + NADP+ <=> 3-Oxotetradecanoyl-[acp] + NADPH + H+ (R04566, EC 2.3.1.85). Catalysed by fatty acid synthase, animal type: 126734800, 126738221, FASN1.
Step 23: (3R)-3-Hydroxytetradecanoyl-[acyl-carrier protein] <=> trans-Tetradec-2-enoyl-[acp]. (3R)-3-Hydroxytetradecanoyl-[acyl-carrier protein] <=> trans-Tetradec-2-enoyl-[acp] + H2O (R04568, EC 2.3.1.85). Catalysed by fatty acid synthase, animal type: 126734800, 126738221, FASN1.
Step 24: trans-Tetradec-2-enoyl-[acp] <=> Tetradecanoyl-[acp]. Tetradecanoyl-[acp] + NADP+ <=> trans-Tetradec-2-enoyl-[acp] + NADPH + H+ (R04967, EC 2.3.1.85, 1.3.1.-). Catalysed by fatty acid synthase, animal type: 126734800, 126738221, FASN1; mitochondrial enoyl-[acyl-carrier protein] reductase / trans-2-enoyl-CoA reductase: 126737765.
Step 25: Tetradecanoyl-[acp] + Malonyl-[acyl-carrier protein] => 3-Oxohexadecanoyl-[acp]. Tetradecanoyl-[acp] + Malonyl-[acyl-carrier protein] <=> 3-Oxohexadecanoyl-[acp] + CO2 + Acyl-carrier protein (R04968, EC 2.3.1.179, 2.3.1.85). Catalysed by fatty acid synthase, animal type: 126734800, 126738221, FASN1; 3-oxoacyl-[acyl-carrier-protein] synthase II: 126746075.
Step 26: 3-Oxohexadecanoyl-[acp] <=> (3R)-3-Hydroxypalmitoyl-[acyl-carrier protein]. (3R)-3-Hydroxypalmitoyl-[acyl-carrier protein] + NADP+ <=> 3-Oxohexadecanoyl-[acp] + NADPH + H+ (R04543, EC 2.3.1.85). Catalysed by fatty acid synthase, animal type: 126734800, 126738221, FASN1.
Step 27: (3R)-3-Hydroxypalmitoyl-[acyl-carrier protein] <=> trans-Hexadec-2-enoyl-[acp]. (3R)-3-Hydroxypalmitoyl-[acyl-carrier protein] <=> trans-Hexadec-2-enoyl-[acp] + H2O (R04544, EC 2.3.1.85). Catalysed by fatty acid synthase, animal type: 126734800, 126738221, FASN1.
Step 28: trans-Hexadec-2-enoyl-[acp] <=> Hexadecanoyl-[acp]. Hexadecanoyl-[acp] + NADP+ <=> trans-Hexadec-2-enoyl-[acp] + NADPH + H+ (R04970, EC 2.3.1.85, 1.3.1.-). Catalysed by fatty acid synthase, animal type: 126734800, 126738221, FASN1; mitochondrial enoyl-[acyl-carrier protein] reductase / trans-2-enoyl-CoA reductase: 126737765.

[Reaction sequence 2]
Step 1: Acetyl-CoA <=> Malonyl-CoA. ATP + Acetyl-CoA + HCO3- <=> ADP + Orthophosphate + Malonyl-CoA (R00742, EC 6.4.1.2). Catalysed by acetyl-CoA carboxylase / biotin carboxylase 1: 126748614.
Step 2: Malonyl-CoA => Malonyl-[acyl-carrier protein]. Malonyl-CoA + Acyl-carrier protein <=> CoA + Malonyl-[acyl-carrier protein] (R01626, EC 2.3.1.39, 2.3.1.85). Catalysed by [acyl-carrier-protein] S-malonyltransferase: beg (126735725); fatty acid synthase, animal type: 126734800, 126738221, FASN1.
Step 3: From the substrate of step 1: Acetyl-CoA => Acetyl-[acyl-carrier protein]. Acetyl-CoA + Acyl-carrier protein <=> CoA + Acetyl-[acyl-carrier protein] (R01624, EC 2.3.1.85). Catalysed by fatty acid synthase, animal type: 126734800, 126738221, FASN1.
Step 4: Acetyl-[acyl-carrier protein] + Malonyl-[acyl-carrier protein] => Acetoacetyl-[acp]. Reaction R04355 (126734800, 126738221, FASN1, 126746075), as in step 1 of reaction sequence 1.

[Further reactions]
* Hexadecanoic acid => Palmitoyl-CoA. ATP + Hexadecanoic acid + CoA <=> AMP + Palmitoyl-CoA + Diphosphate (R01280, EC 6.2.1.3). Catalysed by long-chain-fatty-acid---CoA ligase: 126744838, Acsl (126745976); long-chain-fatty-acid---CoA ligase: bgm (126749196).
* Acyl-[acyl-carrier protein] + Malonyl-[acyl-carrier protein] => 3-Oxoacyl-[acyl-carrier protein]. Acyl-[acyl-carrier protein] + Malonyl-[acyl-carrier protein] <=> 3-Oxoacyl-[acyl-carrier protein] + CO2 + Acyl-carrier protein (R02768, EC 2.3.1.179). Catalysed by 3-oxoacyl-[acyl-carrier-protein] synthase II: 126746075.
* trans-2,3-Dehydroacyl-[acyl-carrier protein] <=> Acyl-[acyl-carrier protein]. Acyl-[acyl-carrier protein] + NADP+ <=> trans-2,3-Dehydroacyl-[acyl-carrier protein] + NADPH + H+ (R01404, EC 1.3.1.-). Catalysed by fatty acid synthase, animal type: 126734800, 126738221, FASN1; mitochondrial enoyl-[acyl-carrier protein] reductase / trans-2-enoyl-CoA reductase: 126737765.
* Hexadecanoyl-[acp] + Malonyl-[acyl-carrier protein] => 3-Oxostearoyl-[acp]. Hexadecanoyl-[acp] + Malonyl-[acyl-carrier protein] <=> 3-Oxostearoyl-[acp] + Acyl-carrier protein + CO2 (R07762, EC 2.3.1.179). Catalysed by 3-oxoacyl-[acyl-carrier-protein] synthase II: 126746075.
* Tetradecanoyl-[acp] => Tetradecanoic acid. Tetradecanoyl-[acp] + H2O <=> Acyl-carrier protein + Tetradecanoic acid (R08159, EC 3.1.2.14). Catalysed by fatty acid synthase, animal type: 126734800, 126738221, FASN1.
* Hexadecanoyl-[acp] => Hexadecanoic acid. Hexadecanoyl-[acp] + H2O <=> Acyl-carrier protein + Hexadecanoic acid (R01706, EC 2.3.1.85). Catalysed by fatty acid synthase, animal type: 126734800, 126738221, FASN1.
* Malonyl-CoA + Acetyl-CoA => Long-chain fatty acid. Acetyl-CoA + n Malonyl-CoA + 2n NADPH + 2n H+ <=> Long-chain fatty acid + n CO2 + 2n NADP+ + (n+1) CoA + n H2O (R05188, EC 2.3.1.85). Catalysed by fatty acid synthase, animal type: 126734800, 126738221, FASN1.
* Long-chain fatty acid => Long-chain acyl-CoA. ATP + Long-chain fatty acid + CoA <=> AMP + Diphosphate + Long-chain acyl-CoA (R00390, EC 6.2.1.3). Catalysed by long-chain-fatty-acid---CoA ligase: 126744838, Acsl; long-chain-fatty-acid---CoA ligase: bgm.
* Malonate => Malonyl-CoA. ATP + Malonate + CoA <=> AMP + Diphosphate + Malonyl-CoA (R12300, EC 6.2.1.76, 6.2.1.-). Catalysed by malonyl-CoA/methylmalonyl-CoA synthetase: 126735847, 126740154.

Name of this pathway: Fatty acid biosynthesis - Anthonomus grandis grandis (boll weevil)
KEGG pathway agrg00061
Class: Metabolism > Lipid metabolism

[Modules complete in this genome]
* beta-Oxidation, acyl-CoA synthesis (M00086)
* Fatty acid biosynthesis, initiation (M00082)
* Fatty acid biosynthesis, elongation (M00083)
